Organism: Sphingomonas crocodyli. Proteins placed by automatic annotation (unreviewed entries).

Sub-pathway: heme A from heme O
Step 1 of 1: heme a synthase (EC 1.17.99.9). Genes: ctaA (EOD43_12965, A0A437MAR1)
  Fe(II)-heme o + 2 A + H2O = Fe(II)-heme a + 2 AH2 [RHEA:63388]

Pathway: heme A biosynthesis (porphyrin-containing compound metabolism) in Sphingomonas crocodyli.
